Organism: Paracoccus aurantiacus. Proteins placed by automatic annotation (unreviewed entries).

Sub-pathway: acetyl-CoA from acetate
Step 1 of 2: acetate kinase (EC 2.7.2.1). Genes: ackA (FQV27_12875, A0A5C6S1G9)
  acetate + ATP = acetyl phosphate + ADP [RHEA:11352]

Pathway: acetyl-CoA biosynthesis (metabolic intermediate biosynthesis) in Paracoccus aurantiacus.
